Organism: Leptospira biflexa strain Patoc 1 Ames, genome GCF_000017605.1 (Spirochaetota); 9 of 16 orthologous groups of one pathway present.

- RsmA, 16S rRNA A1518 and A1519 N6-dimethyltransferase RsmA/KsgA/DIM1 (COG0030; EC 2.1.1.182): LBF_RS05530 (WP_012476201.1, 292 aa)
- RsmD, 16S rRNA G966 N2-methylase RsmD (COG0742; EC 2.1.1.171): LBF_RS02625 (WP_012387558.1, 204 aa)
- RsmE, 16S rRNA U1498 N3-methylase RsmE (COG1385; EC 2.1.1.193): LBF_RS06240 (WP_012388266.1, 226 aa), LBF_RS07875 (WP_012388580.1, 238 aa)
- RsmG, 16S rRNA G527 N7-methylase RsmG (COG0357; EC 2.1.1.170): LBF_RS17080 (WP_012390390.1, 247 aa)
- RmsH, 16S rRNA C1402 N4-methylase RsmH (COG0275; EC 2.1.1.199): LBF_RS08710 (WP_012388746.1, 314 aa)
- RsmI, 16S rRNA C1402 (ribose-2'-O) methylase RsmI (COG0313; EC 2.1.1.198): LBF_RS05505 (WP_012388123.1, 228 aa), LBF_RS06510 (WP_012388319.1, 240 aa)
- RimM, 16S rRNA maturation factor RimM (COG0806): LBF_RS08215 (WP_012476268.1, 178 aa)
- RsuA, 16S rRNA U516 or 23S rRNA U2605 pseudouridylate synthase RsuA (COG1187; EC 5.4.99.19): LBF_RS07190 (WP_012388449.1, 247 aa), LBF_RS11225 (WP_246846476.1, 238 aa)
- YbeY, 16S rRNA maturation RNase YbeY (COG0319): LBF_RS10340 (WP_012389064.1, 154 aa)
Not found in this genome: RsmB (COG0144), RsmC (COG2813), IMP4 (COG2136), Nop10 (COG2260), Tsr3 (COG2042), GAR1 (COG3277), RlmE (COG0293)

Pathway or system: 16S rRNA modification.
